One subsystem of AGORA2 Klebsiella pneumoniae CHS153, a genome-scale metabolic model of Klebsiella pneumoniae CHS153, version 2.01: 13 reactions and 15 genes.
Reactions are grouped by the subsystem they have in other AGORA2 strains.

1. UDP-N-Acetylglucosamine Diphosphorylase, EC 2.7.7.23
   N-Acetyl-D-glucosamine 1-phosphate + H+ + UTP -> Diphosphate + UDP-N-acetyl-alpha-D-glucosamine(2-)  (cytoplasm)
   Genes: Klebsiella_pneumoniae_CHS153__.RAST.CDS.5396 and Klebsiella_pneumoniae_CHS153__.RAST.CDS.5396

2. UDP-N-acetylglucosamine 2-epimerase, EC 5.1.3.14
   UDP-N-acetyl-alpha-D-glucosamine(2-) <-> UDP-N-acetyl-D-mannosamine  (cytoplasm)
   Genes: Klebsiella_pneumoniae_CHS153__.RAST.CDS.2266

3. UDP-N-acetyl-D-mannosamine oxidoreductase, EC 1.1.1.336
   H2O + 2 NAD+ + UDP-N-acetyl-D-mannosamine -> 3 H+ + 2 NADH + UDP-N-acetyl-D-mannosaminouronate  (cytoplasm)
   Genes: Klebsiella_pneumoniae_CHS153__.RAST.CDS.2267

4. UDP-N-acetyl-D-glucosamine 2-epimerase (Hydrolysis), EC 3.2.1.183, 5.1.3.14, 5.1.3.7
   H2O + UDP-N-acetyl-alpha-D-glucosamine(2-) <-> N-acetyl-D-mannosamine + H+ + UDP  (cytoplasm)
   Genes: Klebsiella_pneumoniae_CHS153__.RAST.CDS.2266

5. N-Acetyl-D-Mannosamine Kinase, EC 2.7.1.60
   N-acetyl-D-mannosamine + ATP -> N-acetyl-D-mannosamine 6-phosphate(2-) + ADP + H+  (cytoplasm)
   Genes: Klebsiella_pneumoniae_CHS153__.RAST.CDS.3926

6. N-acetylmannosamine 6-phosphate epimerase, EC 5.1.3.9
   N-acetyl-D-mannosamine 6-phosphate(2-) <-> N-acetyl-D-glucosamine 6-phosphate(2-)  (cytoplasm)
   Genes: Klebsiella_pneumoniae_CHS153__.RAST.CDS.4870

7. N-Acetylglucosamine-6-Phosphate Deacetylase, EC 3.5.1.25
   N-acetyl-D-glucosamine 6-phosphate(2-) + H2O -> Acetate + D-Glucosamine 6-phosphate  (cytoplasm)
   Genes: Klebsiella_pneumoniae_CHS153__.RAST.CDS.1228

8. Glucosamine-6-Phosphate Deaminase, EC 3.5.99.6
   D-Glucosamine 6-phosphate + H2O -> D-Fructose 6-phosphate + Ammonium  (cytoplasm)
   Genes: Klebsiella_pneumoniae_CHS153__.RAST.CDS.1227

9. Glutamine-Fructose-6-Phosphate Transaminase, EC 2.6.1.16
   D-Fructose 6-phosphate + L-glutamine -> D-Glucosamine 6-phosphate + L-glutamate  (cytoplasm)
   Genes: Klebsiella_pneumoniae_CHS153__.RAST.CDS.5395 or Klebsiella_pneumoniae_CHS153__.RAST.CDS.1375 or Klebsiella_pneumoniae_CHS153__.RAST.CDS.1867 or Klebsiella_pneumoniae_CHS153__.RAST.CDS.1866

10. UDP-N-Acetylglucosamine 4-Epimerase, EC 5.1.3.7
   UDP-N-acetyl-alpha-D-glucosamine(2-) <-> UDP-N-acetyl-D-galactosamine(2-)  (cytoplasm)
   Genes: Klebsiella_pneumoniae_CHS153__.RAST.CDS.1163 or Klebsiella_pneumoniae_CHS153__.RAST.CDS.1163

11. UDP-N-acetylglucosamine acyltransferase, EC 2.3.1.129
   (R)-3-Hydroxytetradecanoyl-[acyl-carrier protein] + UDP-N-acetyl-alpha-D-glucosamine(2-) <-> acyl carrier protein + UDP-3-O-(3-hydroxytetradecanoyl)-N-acetylglucosamine  (cytoplasm)
   Genes: Klebsiella_pneumoniae_CHS153__.RAST.CDS.2125

12. UDP-N-acetylglucosamine 1-carboxyvinyltransferase (EC 2.5.1.7)
   Phosphoenolpyruvate + UDP-N-acetyl-alpha-D-glucosamine(2-) <-> phosphate + UDP-N-acetyl-3-O-(1-carboxyvinyl)-D-glucosamine  (cytoplasm)
   Genes: Klebsiella_pneumoniae_CHS153__.RAST.CDS.4843

13. UDPgalactopyranose mutase, EC 5.4.99.9
   UDP-D-galactose(2-) -> UDP-D-galacto-1,4-furanose  (cytoplasm)
   Genes: Klebsiella_pneumoniae_CHS153__.RAST.CDS.3577

Subsystem: Aminosugar metabolism